Riboflavin biosynthesis in Testicularia cyperi

Class: Cofactor biosynthesis. Proteins placed by automatic annotation (unreviewed entries).

Sub-pathway: 2-hydroxy-3-oxobutyl phosphate from D-ribulose 5-phosphate
Step 1 of 1: 3,4-dihydroxy-2-butanone-4-phosphate synthase (EC 4.1.99.12). Genes: BCV70DRAFT_91585 (A0A317XV94)
  D-ribulose 5-phosphate = (2S)-2-hydroxy-3-oxobutyl phosphate + formate + H(+) [RHEA:18457]

Sub-pathway: riboflavin from 2-hydroxy-3-oxobutyl phosphate and 5-amino-6-(D-ribitylamino)uracil
Step 1 of 2: 6,7-dimethyl-8-ribityllumazine synthase (EC 2.5.1.78). Genes: BCV70DRAFT_198006 (A0A317XZV0)
  (2S)-2-hydroxy-3-oxobutyl phosphate + 5-amino-6-(D-ribitylamino)uracil = 6,7-dimethyl-8-(1-D-ribityl)lumazine + phosphate + 2 H2O + H(+) [RHEA:26152]
